Organism: Avicennia marina
Source: MapMan bin assignment (PLAZA 5.0)

Genes assigned to this bin (3):
- MSTRG.14467
- MSTRG.24607
- MSTRG.6972

MapMan bin: RNA biosynthesis > transcriptional regulation > transcriptional co-regulator (Pirin)
Identifier: 15.5.54
Parent bin: RNA biosynthesis > transcriptional regulation
